Organism: Mesohalobacter halotolerans. Proteins placed by automatic annotation (unreviewed entries).

Sub-pathway: L-isoleucine from 2-oxobutanoate
Step 4 of 4: branched-chain-amino-acid transaminase (EC 2.6.1.42). Genes: FCN74_00210 (A0A4U5TTR7)
  L-leucine + 2-oxoglutarate = 4-methyl-2-oxopentanoate + L-glutamate [RHEA:18321]
  L-isoleucine + 2-oxoglutarate = (S)-3-methyl-2-oxopentanoate + L-glutamate [RHEA:24801]
  L-valine + 2-oxoglutarate = 3-methyl-2-oxobutanoate + L-glutamate [RHEA:24813]

Pathway: L-isoleucine biosynthesis (amino-acid biosynthesis) in Mesohalobacter halotolerans.
